Betaine biosynthesis via choline pathway in Planosporangium flavigriseum

Class: Amine and polyamine biosynthesis. Proteins placed by automatic annotation (unreviewed entries).

Sub-pathway: betaine aldehyde from choline (cytochrome c reductase route)
Step 1 of 1: choline dehydrogenase (EC 1.1.99.1). Genes: betA (Pfl04_35700, A0A8J3PM49)
  choline + A = betaine aldehyde + AH2 [RHEA:17433]
